Pyrimidine metabolism in Bacillus fumarioli NBRC 102428
Subsystem of EMBL GEMs Bacillus fumarioli NBRC 102428, a genome-scale metabolic model of Bacillus fumarioli NBRC 102428. It holds 4 reactions and 3 genes.
The model file names no subsystems; reactions are grouped by the subsystem or pathway that their identifiers have in BiGG, VMH, KEGG or MetaCyc, so a group may be only a fragment of its pathway.

- DCMP + H+ + H2O <-> DUMP + Ammonium in the cytosol. DCMP deaminase (EC 3.5.4.12), encoded by WP_066367924.1.
- Cytosine + Alpha-D-Ribose 1-phosphate -> Cytidine + Phosphate in the cytosol. Pyrimidine-nucleoside phosphorylase (cytosine) (EC 2.4.2.2), encoded by WP_066370107.1.
- Cytidine + ITP -> CMP + H+ + IDP in the cytosol. ITP:cytidine 5'-phosphotransferase (EC 2.7.1.48), encoded by WP_066370944.1.
- ITP + Uridine -> H+ + IDP + UMP in the cytosol. Uridine kinase (ITP:Uridine) (EC 2.7.1.48), encoded by WP_066370944.1.